UDP-glucose and UDP-galactose biosynthesis in Spirodela polyrhiza

Organism: Spirodela polyrhiza. PlantSEED functional roles with their genes and reactions; genes were assigned by protein similarity to curated Arabidopsis enzymes.

Inorganic pyrophosphatase (EC 3.6.1.1)
  genes: Spipo16G0053800, Spipo6G0070300, Spipo29G0022000, Spipo29G0022300, Spipo2G0106400
  H2O + PPi => 2 Phosphate + H+
Pyrophosphate-energized proton pump (EC 3.6.1.1)
  genes: Spipo1G0016600, Spipo31G0011200, Spipo3G0025000
  H2O + PPi => 2 Phosphate + H+
UTP--glucose-1-phosphate uridylyltransferase (EC 2.7.7.9)
  genes: Spipo17G0034300, Spipo16G0026600
  UTP + H+ + Glucose-1-phosphate <=> PPi + UDP-glucose
UDP-glucose 4-epimerase (EC 5.1.3.2)
  genes: Spipo0G0072300, Spipo18G0016400
  UDP-glucose <=> UDP-galactose
Phosphoglucomutase (EC 5.4.2.2)
  genes: Spipo15G0034300, Spipo17G0007000
  Glucose-1-phosphate <=> alpha-D-Glucose 6-phosphate
Sucrose synthase (EC 2.4.1.13)
  genes: Spipo2G0031600, Spipo20G0008000, Spipo1G0051200, Spipo3G0031400
  UDP-glucose + beta-D-Fructose <=> UDP + H+ + Sucrose

Class: Carbohydrates